Coenzyme A biosynthesis in Lupinus albus

Class: Cofactor biosynthesis. Proteins placed by automatic annotation (unreviewed entries).

Sub-pathway: CoA from (R)-pantothenate
Step 1 of 5: pantothenate kinase (EC 2.7.1.33). Genes: Lalb_Chr08g0236531 (A0A6A4Q4H4), Lalb_Chr07g0182761 (A0A6A4Q7D6)
  (R)-pantothenate + ATP = (R)-4'-phosphopantothenate + ADP + H(+) [RHEA:16373]
  (R)-4'-phosphopantetheine + H2O = (R)-pantetheine + phosphate [RHEA:68328]
  (R)-4'-phosphopantothenate + H2O = (R)-pantothenate + phosphate [RHEA:68332]
  (R)-4'-phosphopantetheine sulfonate + H2O = (R)-pantetheine sulfonate + phosphate [RHEA:68336]
Step 1 of 5: pantothenate kinase (EC 2.7.1.33). Genes: Lalb_Chr11g0071371 (A0A6A4PS07)
  (R)-pantothenate + ATP = (R)-4'-phosphopantothenate + ADP + H(+) [RHEA:16373]
  (R)-4'-phosphopantetheine sulfonate + H2O = (R)-pantetheine sulfonate + phosphate [RHEA:68336]
  (R)-4'-phosphopantothenate + H2O = (R)-pantothenate + phosphate [RHEA:68332]
  (R)-4'-phosphopantetheine + H2O = (R)-pantetheine + phosphate [RHEA:68328]
